FMN biosynthesis in Legionella nautarum

Class: Cofactor biosynthesis. Proteins placed by automatic annotation (unreviewed entries).

Sub-pathway: FMN from riboflavin (ATP route)
Step 1 of 1: riboflavin kinase (EC 2.7.1.26); FAD synthase (EC 2.7.7.2). Genes: ribF (Lnau_0068, A0A0W0X3W4)
  riboflavin + ATP = FMN + ADP + H(+) [RHEA:14357]
  FMN + ATP + H(+) = FAD + diphosphate [RHEA:17237]
